# Vesicle trafficking > endocytic trafficking > Retromer-mediated protein recycling > BLOC-1 regulatory complex > component BLOS1

Organism: Glycine max
Source: MapMan bin assignment (PLAZA 5.0)

Genes assigned to this bin (1):
- LOC100305965 (biogenesis of lysosome-related organelles complex 1 subunit 1-like)

Identifier: 22.4.2.4.1
Parent bin: Vesicle trafficking > endocytic trafficking > Retromer-mediated protein recycling > BLOC-1 regulatory complex
